Photosynthesis > photophosphorylation > photosystem II > photosynthetic acclimation > non-photochemical quenching (NPQ) > qH-type antenna quenching > NPQ-regulatory lipocalin (LCNP)
Petunia axillaris, MapMan bin assignment (PLAZA 5.0)

Identifier: 1.1.1.5.3.2.1
Parent bin: Photosynthesis > photophosphorylation > photosystem II > photosynthetic acclimation > non-photochemical quenching (NPQ) > qH-type antenna quenching

Genes assigned to this bin (1):
- Peaxi162Scf01097g00023
